Phospholipid metabolism in Cenarchaeum symbiosum A

Class: Lipid metabolism. Proteins placed by automatic annotation (unreviewed entries).

Member: archaetidylinositol phosphate synthase (EC 2.7.8.39). Genes: CENSYa_1381 (A0RXD7)
  CDP-2,3-bis-O-(phytanyl)-sn-glycerol + 1D-myo-inositol 3-phosphate = saturated 1-archaetidyl-1D-myo-inositol 3-phosphate + CMP + H(+) [RHEA:36823]
